L-kynurenine degradation in Flavobacterium rivulicola

Class: Amino-acid degradation. Proteins placed by automatic annotation (unreviewed entries).

Sub-pathway: L-alanine and anthranilate from L-kynurenine
Step 1 of 1: kynureninase (EC 3.7.1.3). Genes: kynU (HKT18_00150, A0A7Y3R635)
  L-kynurenine + H2O = anthranilate + L-alanine + H(+) [RHEA:16813]
  3-hydroxy-L-kynurenine + H2O = 3-hydroxyanthranilate + L-alanine + H(+) [RHEA:25143]
